Organism: Rattus norvegicus (translated from human by orthology)
Evidence: text mining, prediction, high-throughput screens or automatic expansion of pathway diagrams; not curated as such by hand

Text-mined or predicted regulation:
Transcription factors without a cited paper, each regulates transcription of [this gene product]: Foxp1 [PAZAR, DoRothEA confidence D]

Target: Tmem147
Identifier: Q2TA63
Protein name: BOS complex subunit TMEM147